Organism: Homo sapiens
Evidence: text mining, prediction, high-throughput screens or automatic expansion of pathway diagrams; not curated as such by hand

Text-mined or predicted regulation:
- NFYA (Nuclear transcription factor Y subunit alpha) induces transcription of [this gene product] [ExTRI, GEREDB; PMID 1310523, 2676721, 9894911]
- NFYB (Nuclear transcription factor Y subunit beta) induces transcription of [this gene product] [GEREDB; PMID 2676721]
- POU1F1 (Pituitary-specific positive transcription factor 1) induces transcription of [this gene product] [ExTRI; PMID 1770950]
- SALL3 (Sal-like protein 3) induces transcription of [this gene product] [ExTRI; PMID 2159470]
- Transcription factors without a cited paper, each regulates transcription of [this gene product]: CTCF, E2F4, EGR1, ESR1, ETS1, MITF, TFAP2C [PAZAR, DoRothEA confidence D]; E2F1 [RegNetwork, TRED, DoRothEA confidence D]; ZBTB33 [ReMap, DoRothEA confidence D]

Target: CYC1
Identifier: P08574
Protein name: Cytochrome c1, heme protein, mitochondrial